Organism: Nicotiana attenuata. Proteins placed by automatic annotation (unreviewed entries).

Sub-pathway: UDP-alpha-D-xylose from UDP-alpha-D-glucuronate
Step 1 of 1: UDP-glucuronate decarboxylase (EC 4.1.1.35). Genes: UXS6_3 (A4A49_30221, A0A1J6IXK3), UXS6_0 (A4A49_31994, A0A1J6KI03), UXS6_2 (A4A49_61211, A0A314L796)
  UDP-alpha-D-glucuronate + H(+) = UDP-alpha-D-xylose + CO2 [RHEA:23916]

Not placed at a step:
Other members. Genes: UXS1_1 (A4A49_56609, A0A1J6IAM1), UXS4_0 (A4A49_00064, A0A1J6ITC1), UXS4_1 (A4A49_16468, A0A1J6KH93), UXS2_2 (A4A49_60298, A0A314KK03), UXS2_1 (A4A49_43625, A0A314KTJ3), UXS4_3 (A4A49_00983, A0A314L638), UXS4_2 (A4A49_00982, A0A314L7G3), UXS1_2 (A4A49_00450, A0A314L7Z2)

Pathway: UDP-alpha-D-xylose biosynthesis (nucleotide-sugar biosynthesis) in Nicotiana attenuata.
